Carubv10006864m.g targets
Capsella rubella, PlantRegMap

Method: promoter scan with the factor's binding motif, no further support

Genes with the motif in their promoter (267):
Carubv10011319m.g, Carubv10023039m.g, Carubv10001197m.g, Carubv10002055m.g, Carubv10024371m.g, Carubv10016663m.g, Carubv10018323m.g, Carubv10008954m.g, Carubv10021477m.g, Carubv10020262m.g, Carubv10028570m.g, Carubv10025135m.g, Carubv10014409m.g, Carubv10002947m.g, Carubv10010795m.g, Carubv10005626m.g, Carubv10006459m.g, Carubv10020893m.g, Carubv10016195m.g, Carubv10028569m.g, Carubv10007041m.g, Carubv10019658m.g, Carubv10011463m.g, Carubv10025185m.g, Carubv10015030m.g,
Carubv10007862m.g, Carubv10022037m.g, Carubv10013689m.g, Carubv10022881m.g, Carubv10024585m.g, Carubv10011599m.g, Carubv10014682m.g, Carubv10006184m.g, Carubv10026407m.g, Carubv10005363m.g, Carubv10024692m.g, Carubv10025875m.g, Carubv10005823m.g, Carubv10020758m.g, Carubv10018836m.g, Carubv10004565m.g, Carubv10008308m.g, Carubv10002813m.g, Carubv10016170m.g, Carubv10011816m.g, Carubv10004382m.g, Carubv10025495m.g, Carubv10008352m.g, Carubv10007877m.g, Carubv10022562m.g,
Carubv10022507m.g, Carubv10018903m.g, Carubv10021717m.g, Carubv10013059m.g, Carubv10014064m.g, Carubv10005543m.g, Carubv10015577m.g, Carubv10021764m.g, Carubv10026316m.g, Carubv10008378m.g, Carubv10003397m.g, Carubv10020377m.g, Carubv10015965m.g, Carubv10020898m.g, Carubv10006800m.g, Carubv10028069m.g, Carubv10003293m.g, Carubv10002247m.g, Carubv10021876m.g, Carubv10001442m.g, Carubv10022392m.g, Carubv10018752m.g, Carubv10016309m.g, Carubv10005575m.g, Carubv10001860m.g,
Carubv10010295m.g, Carubv10014610m.g, Carubv10019584m.g, Carubv10025536m.g, Carubv10006584m.g, Carubv10021087m.g, Carubv10001588m.g, Carubv10027886m.g, Carubv10003882m.g, Carubv10018133m.g, Carubv10026514m.g, Carubv10004208m.g, Carubv10020231m.g, Carubv10015545m.g, Carubv10021757m.g, Carubv10001667m.g, Carubv10003730m.g, Carubv10013659m.g, Carubv10024942m.g, Carubv10014703m.g, Carubv10022096m.g, Carubv10021748m.g, Carubv10018946m.g, Carubv10016583m.g, Carubv10018899m.g,
Carubv10000754m.g, Carubv10012137m.g, Carubv10018611m.g, Carubv10016976m.g, Carubv10019571m.g, Carubv10028326m.g, Carubv10022444m.g, Carubv10028277m.g, Carubv10016066m.g, Carubv10024420m.g, Carubv10021280m.g, Carubv10023554m.g, Carubv10025475m.g, Carubv10023775m.g, Carubv10016232m.g, Carubv10002138m.g, Carubv10028247m.g, Carubv10000989m.g, Carubv10022452m.g, Carubv10027245m.g, Carubv10020802m.g, Carubv10006613m.g, Carubv10025360m.g, Carubv10002647m.g, Carubv10015226m.g,
Carubv10008811m.g, Carubv10009541m.g, Carubv10021929m.g, Carubv10011217m.g, Carubv10012963m.g, Carubv10008831m.g, Carubv10004848m.g, Carubv10006004m.g, Carubv10009428m.g, Carubv10019152m.g, Carubv10004646m.g, Carubv10007359m.g, Carubv10018244m.g, Carubv10014282m.g, Carubv10025899m.g, Carubv10001277m.g, Carubv10013307m.g, Carubv10016288m.g, Carubv10000823m.g, Carubv10023135m.g, Carubv10021667m.g, Carubv10014773m.g, Carubv10015250m.g, Carubv10028629m.g, Carubv10003024m.g,
Carubv10025453m.g, Carubv10004075m.g, Carubv10000854m.g, Carubv10013629m.g, Carubv10006649m.g, Carubv10025231m.g, Carubv10008612m.g, Carubv10020251m.g, Carubv10003988m.g, Carubv10021110m.g, Carubv10010680m.g, Carubv10021036m.g, Carubv10002165m.g, Carubv10024949m.g, Carubv10011087m.g, Carubv10000458m.g, Carubv10020927m.g, Carubv10017187m.g, Carubv10011074m.g, Carubv10025853m.g, Carubv10027509m.g, Carubv10017219m.g, Carubv10020638m.g, Carubv10023856m.g, Carubv10026184m.g,
Carubv10008298m.g, Carubv10014709m.g, Carubv10012509m.g, Carubv10022072m.g, Carubv10001846m.g, Carubv10026910m.g, Carubv10015825m.g, Carubv10007180m.g, Carubv10019067m.g, Carubv10027920m.g, Carubv10004698m.g, Carubv10016471m.g, Carubv10006792m.g, Carubv10017348m.g, Carubv10016116m.g, Carubv10019777m.g, Carubv10025015m.g, Carubv10004321m.g, Carubv10027511m.g, Carubv10021608m.g, Carubv10017414m.g, Carubv10004358m.g, Carubv10004619m.g, Carubv10009112m.g, Carubv10016335m.g,
Carubv10005373m.g, Carubv10017991m.g, Carubv10010224m.g, Carubv10023737m.g, Carubv10009705m.g, Carubv10004657m.g, Carubv10011995m.g, Carubv10008735m.g, Carubv10014222m.g, Carubv10004218m.g, Carubv10023008m.g, Carubv10013363m.g, Carubv10014348m.g, Carubv10005071m.g, Carubv10004603m.g, Carubv10002386m.g, Carubv10014763m.g, Carubv10009178m.g, Carubv10017968m.g, Carubv10014543m.g, Carubv10019038m.g, Carubv10017459m.g, Carubv10027308m.g, Carubv10009399m.g, Carubv10015820m.g,
Carubv10012482m.g, Carubv10025031m.g, Carubv10013397m.g, Carubv10005156m.g, Carubv10027258m.g, Carubv10025238m.g, Carubv10027870m.g, Carubv10007232m.g, Carubv10014842m.g, Carubv10021000m.g, Carubv10014780m.g, Carubv10007466m.g, Carubv10016243m.g, Carubv10011352m.g, Carubv10012924m.g, Carubv10011531m.g, Carubv10021422m.g, Carubv10027325m.g, Carubv10023617m.g, Carubv10014597m.g, Carubv10020143m.g, Carubv10020826m.g, Carubv10014815m.g, Carubv10012219m.g, Carubv10009516m.g,
Carubv10023944m.g, Carubv10014157m.g, Carubv10013176m.g, Carubv10025694m.g, Carubv10015315m.g, Carubv10027310m.g, Carubv10020606m.g, Carubv10002878m.g, Carubv10024099m.g, Carubv10025017m.g, Carubv10009860m.g, Carubv10008910m.g, Carubv10003176m.g, Carubv10009947m.g, Carubv10015017m.g, Carubv10014300m.g, Carubv10022270m.g
